Glutathione biosynthesis in Climacteris rufus

Class: Sulfur metabolism. Proteins placed by automatic annotation (unreviewed entries).

Sub-pathway: glutathione from L-cysteine and L-glutamate
Step 1 of 2: glutamate--cysteine ligase (EC 6.3.2.2). Genes: Gclc (CLIRUF_R03573, A0A7K6R3P7)
  L-cysteine + L-glutamate + ATP = gamma-L-glutamyl-L-cysteine + ADP + phosphate + H(+) [RHEA:13285]
Step 2 of 2: glutathione synthase (EC 6.3.2.3). Genes: Gss (CLIRUF_R05999, A0A7K6QEU1)
  gamma-L-glutamyl-L-cysteine + glycine + ATP = glutathione + ADP + phosphate + H(+) [RHEA:13557]
  gamma-L-glutamyl-(2S)-2-aminobutanoate + glycine + ATP = ophthalmate + ADP + phosphate + H(+) [RHEA:72075]

Not placed at a step:
Other members. Genes: Gclm (CLIRUF_R12426, A0A7K6R225)
